Organism: Aspergillus nidulans FGSC A4. Proteins placed by automatic annotation (unreviewed entries).

Sub-pathway: acetoacetyl-CoA from succinyl-CoA
Step 1 of 1: 3-oxoacid CoA-transferase (EC 2.8.3.5). Genes: ANIA_10495 (C8V5Q9), ANIA_05669 (C8VFS4), ANIA_09394 (Q5AQN6)
  a 3-oxo acid + succinyl-CoA = a 3-oxoacyl-CoA + succinate [RHEA:24564]

Pathway: succinyl-CoA degradation (ketone metabolism) in Aspergillus nidulans FGSC A4.
